Amino Acid Metabolism in Mycobacterium fortuitum CT6
Subsystem of EMBL GEMs Mycobacterium fortuitum CT6, a genome-scale metabolic model of Mycobacterium fortuitum CT6. It holds 3 reactions and 5 genes.
The model file names no subsystems; reactions are grouped by the subsystem or pathway that their identifiers have in BiGG, VMH, KEGG or MetaCyc, so a group may be only a fragment of its pathway.

1. L-alanine dehydrogenase (ALAD_L), EC 1.4.1.1
   L-Alanine + H2O + Nicotinamide adenine dinucleotide => H+ + Nicotinamide adenine dinucleotide - reduced + Ammonium + Pyruvate  (cytosol)
   Genes: ald

2. Pyridoxal-5-phosphate synthase (PLPS)
   Glyceraldehyde 3-phosphate + L-Glutamine + Alpha-D-Ribose 5-phosphate => L-Glutamate + H+ + 3 H2O + Phosphate + Pyridoxal 5'-phosphate  (cytosol)
   Genes: pdxS and WP_054602149.1

3. Ornithine transacetylase (ORNTAC), EC 2.3.1.35
   N2-Acetyl-L-ornithine + L-Glutamate <=> N-Acetyl-L-glutamate + Ornithine  (cytosol)
   Genes: OF855_RS08770 or argJ